IMP biosynthesis via de novo pathway in Gossypium darwinii

Class: Purine metabolism. Proteins placed by automatic annotation (unreviewed entries).

Sub-pathway: IMP from 5-formamido-1-(5-phospho-D-ribosyl)imidazole-4-carboxamide
Step 1 of 1: IMP cyclohydrolase (EC 3.5.4.10); phosphoribosylaminoimidazolecarboxamide formyltransferase (EC 2.1.2.3). Genes: ES288_D12G054200v1 (A0A5D2A850), ES288_D01G145800v1 (A0A5D2DQ59), ES288_A01G137500v1 (A0A5D2HL00)
  IMP + H2O = 5-formamido-1-(5-phospho-D-ribosyl)imidazole-4-carboxamide [RHEA:18445]
  (6R)-10-formyltetrahydrofolate + 5-amino-1-(5-phospho-beta-D-ribosyl)imidazole-4-carboxamide = 5-formamido-1-(5-phospho-D-ribosyl)imidazole-4-carboxamide + (6S)-5,6,7,8-tetrahydrofolate [RHEA:22192]

Sub-pathway: N(1)-(5-phospho-D-ribosyl)glycinamide from 5-phospho-alpha-D-ribose 1-diphosphate
Step 1 of 2: amidophosphoribosyltransferase (EC 2.4.2.14). Genes: ES288_D13G113500v1 (A0A5D1ZWW1), ES288_D12G034600v1 (A0A5D2A6Z6), ES288_D02G271600v1 (A0A5D2DIA2), ES288_A13G101200v1 (A0A5D2DY97), ES288_A12G042900v1 (A0A5D2E5X1), ES288_A03G241200v1 (A0A5D2H7U2)
  5-phospho-beta-D-ribosylamine + L-glutamate + diphosphate = 5-phospho-alpha-D-ribose 1-diphosphate + L-glutamine + H2O [RHEA:14905]
Step 2 of 2: phosphoribosylamine--glycine ligase (EC 6.3.4.13). Genes: ES288_D12G049800v1 (A0A5D2A691), ES288_D01G227800v1 (A0A5D2DSV8), ES288_A12G046400v1 (A0A5D2E611), ES288_A01G212800v1 (A0A5D2HR56)
  5-phospho-beta-D-ribosylamine + glycine + ATP = N(1)-(5-phospho-beta-D-ribosyl)glycinamide + ADP + phosphate + H(+) [RHEA:17453]

Sub-pathway: N(2)-formyl-N(1)-(5-phospho-D-ribosyl)glycinamide from N(1)-(5-phospho-D-ribosyl)glycinamide (10-formyl THF route)
Step 1 of 1: phosphoribosylglycinamide formyltransferase 1 (EC 2.1.2.2). Genes: ES288_D06G199700v1 (A0A5D2CAB9), ES288_A06G187500v1 (A0A5D2GA86)
  N(1)-(5-phospho-beta-D-ribosyl)glycinamide + (6R)-10-formyltetrahydrofolate = N(2)-formyl-N(1)-(5-phospho-beta-D-ribosyl)glycinamide + (6S)-5,6,7,8-tetrahydrofolate + H(+) [RHEA:15053]

Sub-pathway: 5-amino-1-(5-phospho-D-ribosyl)imidazole from N(2)-formyl-N(1)-(5-phospho-D-ribosyl)glycinamide
Step 1 of 2: phosphoribosylformylglycinamidine synthase (EC 6.3.5.3). Genes: ES288_D04G141700v1 (A0A5D2D060), ES288_A06G010600v1 (A0A5D2G2E3), ES288_A04G106700v1 (A0A5D2GW89), ES288_A04G107200v1 (A0A5D2GWV7)
  N(2)-formyl-N(1)-(5-phospho-beta-D-ribosyl)glycinamide + L-glutamine + ATP + H2O = 2-formamido-N(1)-(5-O-phospho-beta-D-ribosyl)acetamidine + L-glutamate + ADP + phosphate + H(+) [RHEA:17129]
Step 2 of 2: phosphoribosylformylglycinamidine cyclo-ligase (EC 6.3.3.1). Genes: ES288_D11G128700v1 (A0A5D2AJ70), ES288_A11G127200v1 (A0A5D2EKG5)
  2-formamido-N(1)-(5-O-phospho-beta-D-ribosyl)acetamidine + ATP = 5-amino-1-(5-phospho-beta-D-ribosyl)imidazole + ADP + phosphate + H(+) [RHEA:23032]

Sub-pathway: 5-amino-1-(5-phospho-D-ribosyl)imidazole-4-carboxylate from 5-amino-1-(5-phospho-D-ribosyl)imidazole (carboxylase route)
Step 1 of 1: phosphoribosylaminoimidazole carboxylase (EC 4.1.1.21). Genes: ES288_D13G037700v1 (A0A5D1ZU78), ES288_A11G292900v1 (A0A5D2EPZ7), ES288_A11G293000v1 (A0A5D2ER64), ES288_A09G021300v1 (A0A5D2F4I4)
  5-amino-1-(5-phospho-D-ribosyl)imidazole-4-carboxylate + H(+) = 5-amino-1-(5-phospho-beta-D-ribosyl)imidazole + CO2 [RHEA:10792]

Sub-pathway: 5-amino-1-(5-phospho-D-ribosyl)imidazole-4-carboxamide from 5-amino-1-(5-phospho-D-ribosyl)imidazole-4-carboxylate
Step 1 of 2: phosphoribosylaminoimidazolesuccinocarboxamide synthase (EC 6.3.2.6). Genes: ES288_D05G245400v1 (A0A5D2CJ58), ES288_A05G236000v1 (A0A5D2GIS5)
  5-amino-1-(5-phospho-D-ribosyl)imidazole-4-carboxylate + L-aspartate + ATP = (2S)-2-[5-amino-1-(5-phospho-beta-D-ribosyl)imidazole-4-carboxamido]succinate + ADP + phosphate + 2 H(+) [RHEA:22628]
Step 2 of 2: adenylosuccinate lyase (EC 4.3.2.2). Genes: ES288_D04G079400v1 (A0A5D2CU99)
  N(6)-(1,2-dicarboxyethyl)-AMP = fumarate + AMP [RHEA:16853]
  (2S)-2-[5-amino-1-(5-phospho-beta-D-ribosyl)imidazole-4-carboxamido]succinate = 5-amino-1-(5-phospho-beta-D-ribosyl)imidazole-4-carboxamide + fumarate [RHEA:23920]
Step 2 of 2: adenylosuccinate lyase (EC 4.3.2.2). Genes: ES288_A05G385900v1 (A0A5D2GP41)
  (2S)-2-[5-amino-1-(5-phospho-beta-D-ribosyl)imidazole-4-carboxamido]succinate = 5-amino-1-(5-phospho-beta-D-ribosyl)imidazole-4-carboxamide + fumarate [RHEA:23920]
  N(6)-(1,2-dicarboxyethyl)-AMP = fumarate + AMP [RHEA:16853]

Not placed at a step:
Other members. Genes: ES288_D11G299000v1 (A0A5D2ASA4), ES288_D11G299200v1 (A0A5D2ASL8), ES288_D05G245400v1 (A0A5D2CLR3), ES288_A12G052200v1 (A0A5D2E5V9)
